IMP biosynthesis via de novo pathway in Streptomyces mesophilus

Class: Purine metabolism. Proteins placed by automatic annotation (unreviewed entries).

Sub-pathway: IMP from 5-formamido-1-(5-phospho-D-ribosyl)imidazole-4-carboxamide
Step 1 of 1: IMP cyclohydrolase (EC 3.5.4.10); phosphoribosylaminoimidazolecarboxamide formyltransferase (EC 2.1.2.3). Genes: purH (G6045_38570, A0A6G4XWF8)
  IMP + H2O = 5-formamido-1-(5-phospho-D-ribosyl)imidazole-4-carboxamide [RHEA:18445]
  (6R)-10-formyltetrahydrofolate + 5-amino-1-(5-phospho-beta-D-ribosyl)imidazole-4-carboxamide = 5-formamido-1-(5-phospho-D-ribosyl)imidazole-4-carboxamide + (6S)-5,6,7,8-tetrahydrofolate [RHEA:22192]

Sub-pathway: N(1)-(5-phospho-D-ribosyl)glycinamide from 5-phospho-alpha-D-ribose 1-diphosphate
Step 1 of 2: amidophosphoribosyltransferase (EC 2.4.2.14). Genes: purF (G6045_10550, A0A6G4XEZ3)
  5-phospho-beta-D-ribosylamine + L-glutamate + diphosphate = 5-phospho-alpha-D-ribose 1-diphosphate + L-glutamine + H2O [RHEA:14905]
Step 2 of 2: phosphoribosylamine--glycine ligase (EC 6.3.4.13). Genes: purD (G6045_37485, A0A6G4XVR3)
  5-phospho-beta-D-ribosylamine + glycine + ATP = N(1)-(5-phospho-beta-D-ribosyl)glycinamide + ADP + phosphate + H(+) [RHEA:17453]

Sub-pathway: N(2)-formyl-N(1)-(5-phospho-D-ribosyl)glycinamide from N(1)-(5-phospho-D-ribosyl)glycinamide (10-formyl THF route)
Step 1 of 1: phosphoribosylglycinamide formyltransferase 1 (EC 2.1.2.2). Genes: purN (G6045_38565, A0A6G4XY45)
  N(1)-(5-phospho-beta-D-ribosyl)glycinamide + (6R)-10-formyltetrahydrofolate = N(2)-formyl-N(1)-(5-phospho-beta-D-ribosyl)glycinamide + (6S)-5,6,7,8-tetrahydrofolate + H(+) [RHEA:15053]

Sub-pathway: 5-amino-1-(5-phospho-D-ribosyl)imidazole from N(2)-formyl-N(1)-(5-phospho-D-ribosyl)glycinamide
Step 1 of 2: phosphoribosylformylglycinamidine synthase (EC 6.3.5.3). Genes: purS (G6045_10600, A0A6G4XF02), purL (G6045_10590, A0A6G4XFV4)
  N(2)-formyl-N(1)-(5-phospho-beta-D-ribosyl)glycinamide + L-glutamine + ATP + H2O = 2-formamido-N(1)-(5-O-phospho-beta-D-ribosyl)acetamidine + L-glutamate + ADP + phosphate + H(+) [RHEA:17129]
Step 1 of 2: phosphoribosylformylglycinamidine synthase (EC 6.3.5.3); glutaminase (EC 3.5.1.2). Genes: purQ (G6045_10595, A0A6G4XHC4)
  N(2)-formyl-N(1)-(5-phospho-beta-D-ribosyl)glycinamide + L-glutamine + ATP + H2O = 2-formamido-N(1)-(5-O-phospho-beta-D-ribosyl)acetamidine + L-glutamate + ADP + phosphate + H(+) [RHEA:17129]
  L-glutamine + H2O = L-glutamate + NH4(+) [RHEA:15889]
Step 2 of 2: phosphoribosylformylglycinamidine cyclo-ligase (EC 6.3.3.1). Genes: purM (G6045_10545, A0A6G4XHB4)
  2-formamido-N(1)-(5-O-phospho-beta-D-ribosyl)acetamidine + ATP = 5-amino-1-(5-phospho-beta-D-ribosyl)imidazole + ADP + phosphate + H(+) [RHEA:23032]

Sub-pathway: 5-amino-1-(5-phospho-D-ribosyl)imidazole-4-carboxylate from 5-amino-1-(5-phospho-D-ribosyl)imidazole (N5-CAIR route)
Step 1 of 2: 5-(carboxyamino)imidazole ribonucleotide synthase (EC 6.3.4.18). Genes: purK (G6045_25700, A0A6G4XN70)
  5-amino-1-(5-phospho-beta-D-ribosyl)imidazole + hydrogencarbonate + ATP = 5-carboxyamino-1-(5-phospho-D-ribosyl)imidazole + ADP + phosphate + 2 H(+) [RHEA:19317]
Step 2 of 2: 5-(carboxyamino)imidazole ribonucleotide mutase (EC 5.4.99.18). Genes: purE (G6045_25705, A0A6G4XQD6)
  5-carboxyamino-1-(5-phospho-D-ribosyl)imidazole + H(+) = 5-amino-1-(5-phospho-D-ribosyl)imidazole-4-carboxylate [RHEA:13193]

Sub-pathway: 5-amino-1-(5-phospho-D-ribosyl)imidazole-4-carboxamide from 5-amino-1-(5-phospho-D-ribosyl)imidazole-4-carboxylate
Step 1 of 2: phosphoribosylaminoimidazolesuccinocarboxamide synthase (EC 6.3.2.6). Genes: purC (G6045_37465, A0A6G4XX14)
  5-amino-1-(5-phospho-D-ribosyl)imidazole-4-carboxylate + L-aspartate + ATP = (2S)-2-[5-amino-1-(5-phospho-beta-D-ribosyl)imidazole-4-carboxamido]succinate + ADP + phosphate + 2 H(+) [RHEA:22628]
Step 2 of 2: adenylosuccinate lyase (EC 4.3.2.2). Genes: G6045_31125 (A0A6G4XTE2)
  N(6)-(1,2-dicarboxyethyl)-AMP = fumarate + AMP [RHEA:16853]
  (2S)-2-[5-amino-1-(5-phospho-beta-D-ribosyl)imidazole-4-carboxamido]succinate = 5-amino-1-(5-phospho-beta-D-ribosyl)imidazole-4-carboxamide + fumarate [RHEA:23920]

Sub-pathway: formate from 10-formyl-5,6,7,8-tetrahydrofolate
Step 1 of 1: formyltetrahydrofolate deformylase (EC 3.5.1.10). Genes: purU (G6045_36000, A0A6G4XTX8)
  (6R)-10-formyltetrahydrofolate + H2O = (6S)-5,6,7,8-tetrahydrofolate + formate + H(+) [RHEA:19833]
